Exopolysaccharide biosynthesis - Halomonas halophila
KEGG pathway hhao00543
Organism: Halomonas halophila (Prokaryotes > Bacteria > other Gammaproteobacteria > Halomonas)
The steps and any description are KEGG's general ones. This genome's genes are matched to them by orthology.
Class: Metabolism > Glycan biosynthesis and metabolism

Genes:
- QWG60_04430: glycosyltransferase [K19290; EC 2.4.1.33]
- QWG60_04425: PilZ domain-containing protein [K19291; EC 2.4.1.33]
- cysE (QWG60_02235): serine O-acetyltransferase [K00640; EC 2.3.1.30]
